L-methionine biosynthesis via de novo pathway in Paenibacillus oryzisoli

Class: Amino-acid biosynthesis. Proteins placed by automatic annotation (unreviewed entries).

Sub-pathway: L-homoserine from L-aspartate
Step 1 of 3: aspartate kinase (EC 2.7.2.4). Genes: A8708_17310 (A0A198AJM3), A8708_10400 (A0A198APM3)
  L-aspartate + ATP = 4-phospho-L-aspartate + ADP [RHEA:23776]
Step 2 of 3: aspartate-semialdehyde dehydrogenase (EC 1.2.1.11). Genes: asd (A8708_17315, A0A198AKS9)
  L-aspartate 4-semialdehyde + phosphate + NADP(+) = 4-phospho-L-aspartate + NADPH + H(+) [RHEA:24284]
Step 3 of 3: homoserine dehydrogenase (EC 1.1.1.3). Genes: A8708_15295 (A0A198A918)
  L-homoserine + NADP(+) = L-aspartate 4-semialdehyde + NADPH + H(+) [RHEA:15761]

Sub-pathway: L-methionine from L-homocysteine (MetE route)
Step 1 of 1: 5-methyltetrahydropteroyltriglutamate--homocysteine S-methyltransferase (EC 2.1.1.14). Genes: metE (A8708_09125, A0A198AFU1)
  5-methyltetrahydropteroyltri-L-glutamate + L-homocysteine = tetrahydropteroyltri-L-glutamate + L-methionine [RHEA:21196]

Sub-pathway: L-methionine from L-homocysteine (MetH route)
Step 1 of 1: methionine synthase (EC 2.1.1.13). Genes: A8708_11035 (A0A197ZYT3)
  (6S)-5-methyl-5,6,7,8-tetrahydrofolate + L-homocysteine = (6S)-5,6,7,8-tetrahydrofolate + L-methionine [RHEA:11172]

Sub-pathway: O-acetyl-L-homoserine from L-homoserine
Step 1 of 1: homoserine O-acetyltransferase (EC 2.3.1.31). Genes: metAA (A8708_01515, A0A198A779)
  L-homoserine + acetyl-CoA = O-acetyl-L-homoserine + CoA [RHEA:13701]
